RNA processing > pre-mRNA splicing > U6-associated LSm accessory ribonucleoprotein complex
Allium sativum, MapMan bin assignment (PLAZA 5.0)

Identifier: 16.2.3
Parent bin: RNA processing > pre-mRNA splicing
Child terms with annotated genes: RNA processing > pre-mRNA splicing > U6-associated LSm accessory ribonucleoprotein complex > component LSm1 (2); RNA processing > pre-mRNA splicing > U6-associated LSm accessory ribonucleoprotein complex > component LSm2 (3); RNA processing > pre-mRNA splicing > U6-associated LSm accessory ribonucleoprotein complex > component LSm3 (1); RNA processing > pre-mRNA splicing > U6-associated LSm accessory ribonucleoprotein complex > component LSm4 (1); RNA processing > pre-mRNA splicing > U6-associated LSm accessory ribonucleoprotein complex > component LSm5 (3); RNA processing > pre-mRNA splicing > U6-associated LSm accessory ribonucleoprotein complex > component LSm6 (4); RNA processing > pre-mRNA splicing > U6-associated LSm accessory ribonucleoprotein complex > component LSm7 (2); RNA processing > pre-mRNA splicing > U6-associated LSm accessory ribonucleoprotein complex > component LSm8 (1)

RNA processing > pre-mRNA splicing > U6-associated LSm accessory ribonucleoprotein complex > component LSm1 (2):
Asa7G03572, Asa7G02616

RNA processing > pre-mRNA splicing > U6-associated LSm accessory ribonucleoprotein complex > component LSm2 (3):
- Asa7G02181
- Asa6G03467
- Asa1G03990

RNA processing > pre-mRNA splicing > U6-associated LSm accessory ribonucleoprotein complex > component LSm3 (1):
Asa2G03043

RNA processing > pre-mRNA splicing > U6-associated LSm accessory ribonucleoprotein complex > component LSm4 (1):
Asa8G03291

RNA processing > pre-mRNA splicing > U6-associated LSm accessory ribonucleoprotein complex > component LSm5 (3):
Asa0G00013, Asa0G00184, Asa7G05013

RNA processing > pre-mRNA splicing > U6-associated LSm accessory ribonucleoprotein complex > component LSm6 (4):
Asa0G04192, Asa2G00274, Asa2G04785, Asa5G04491

RNA processing > pre-mRNA splicing > U6-associated LSm accessory ribonucleoprotein complex > component LSm7 (2):
- Asa3G03958
- Asa7G07598

RNA processing > pre-mRNA splicing > U6-associated LSm accessory ribonucleoprotein complex > component LSm8 (1):
- Asa4G01447
